A KEGG organism pathway
Organism: Psychromonas sp. CNPT3 (Prokaryotes > Bacteria > other Gammaproteobacteria > Psychromonas)
The steps and any description are KEGG's general ones. This genome's genes are matched to them by orthology.

[Genes]
- PCNPT3_03505: D-alanine--D-alanine ligase [K01921; EC 6.3.2.4]
- PCNPT3_12530: alanine racemase [K01775; EC 5.1.1.1]
- PCNPT3_03475: UDP-N-acetylmuramoylalanyl-D-glutamyl-2,6-diaminopimelate--D-alanyl-D-alanyl ligase [K01929; EC 6.3.2.10]
- PCNPT3_03480: phospho-N-acetylmuramoyl-pentapeptide-transferase [K01000; EC 2.7.8.13]
- PCNPT3_03495: UDP-N-acetylglucosamine-N-acetylmuramyl-(pentapeptide) pyrophosphoryl-undecaprenol N-acetylglucosamine transferase [K02563; EC 2.4.1.227]

The pathway described above: Vancomycin resistance - Psychromonas sp. CNPT3
KEGG pathway psy01502
Class: Human Diseases > Drug resistance: antimicrobial

Vancomycin (VCM) is a glycopeptide antibiotic agent that inhibits the synthesis of peptidolgycan in the production of bacterial cell walls. It is active in most Gram-positive bacteria and acts by binding to the D-Ala-D-Ala C-terminus of pentapeptide, thus blocking the addition of subunits to the peptidoglycan backbone. The resistance to VCM was first described among enterococci in the late 1980s in Europe. Subsequently, vancomycin-resistant enteococci (VRE) have been observed in many countries. The genes encoding resistance are carried on plasmids that can tranfer themselves from cell to cell and on tranponsons that can jump from plamids to the chromosome. Up to now, at least six resistance operon types are characterized, namely VanA, VanB, VanC, VanD, VanE and VanG. The VanA and VanB operons are detected on plasmids or in the chromosome, whereas the rest are found in the chromosome. In addition, Streptomyces, which is non-pathogenic, non-glycopeptide-producing actinomycete, also shows high-level resistance to VCM. In Streptomyces, novel genes (vanK and vanJ) are characterized with no counterparts found in the resistance clusters of pathogenic bacteria. The expression of vancomycin resistance pathway is induced by the VanS-VanR two component system, and D-Ala-D-Lac or D-Ala-D-Ser dipsipeptides are formed in place of D-Ala-D-Ala dipeptide. Thus, VCM cannot bind to pentadepsipeptide[D-Lac] or pentadepsipeptide[D-Ser]. The D-Ala-D-Lac variation shows high levels of resistance to VCM, especially in VanA type, wheras the D-Ala-D-Ser variation shows low levels of resistance. The modified pepidoglycan can interact with cross-linking enzymes (PBPs), thus cell wall is successfully formed.
